Organism: Cucumis sativus L.
Source: MapMan bin assignment (PLAZA 5.0)

Genes assigned to this bin (4):
CsaV3_1G044800, CsaV3_3G028750, CsaV3_7G025750, CsaV3_6G005200

MapMan bin: Lipid metabolism > phytosterol biosynthesis > phytosterol glycosylation > UDP-glucose:sterol glucosyltransferase
Identifier: 5.5.3.1
Parent bin: Lipid metabolism > phytosterol biosynthesis > phytosterol glycosylation
